# Nsmce2
Organism: Rattus norvegicus (translated from human by orthology)
Identifier: A0A8I6A069

Regulation collected from pathway and interaction resources:
1. Irf1 activates Nsmce2 [SPIKE; PMID 19129219]
2. A0A0G2JSI8 regulates transcription of Nsmce2 [HTRIdb; PMID 20610535]
3. Foxp3 regulates transcription of Nsmce2 [HTRIdb; PMID 20554955]
4. Binding partners, no direction known: Txlna [HuRI, IntAct; PMID 25416956, 32296183]